A KEGG organism pathway
Organism: Streptomyces yangpuensis (Prokaryotes > Bacteria > Actinomycetota > Streptomyces)
Genes are placed on KEGG's reference pathway by orthology. The organism may not use every step.

[Reaction sequence 1]
Step 1: Acetyl-CoA <=> Acetyl phosphate. Acetyl-CoA + Orthophosphate <=> CoA + Acetyl phosphate (R00230, EC 2.3.1.8). Catalysed by phosphate acetyltransferase: pta (NRK68_23750).
Step 2: Acetyl phosphate <=> Acetate. ATP + Acetate <=> ADP + Acetyl phosphate (R00315, EC 2.7.2.1). Catalysed by acetate kinase: NRK68_23745.

[Further reactions]
- L-Cysteate => Taurine. L-Cysteate <=> Taurine + CO2 (R01682, EC 4.1.1.15). Catalysed by glutamate decarboxylase: NRK68_32025.
- 2-Oxoglutarate + Taurine => L-Glutamate + Sulfoacetaldehyde. Taurine + 2-Oxoglutarate <=> Sulfoacetaldehyde + L-Glutamate (R01684, EC 2.6.1.55). Catalysed by taurine---2-oxoglutarate transaminase: NRK68_17715, NRK68_18140.
- L-Glutamate => 2-Oxoglutarate. L-Glutamate + NAD+ + H2O <=> 2-Oxoglutarate + Ammonia + NADH + H+ (R00243, EC 1.4.1.2). Catalysed by glutamate dehydrogenase: NRK68_13235.
- Taurine => 5-L-Glutamyl-taurine. (5-L-Glutamyl)-peptide + Taurine <=> Peptide + 5-L-Glutamyl-taurine (R01687, EC 2.3.2.2). Catalysed by gamma-glutamyltranspeptidase / glutathione hydrolase: ggt (NRK68_27910).
- L-Alanine <=> Pyruvate. L-Alanine + NAD+ + H2O <=> Pyruvate + Ammonia + NADH + H+ (R00396, EC 1.4.1.1). Catalysed by alanine dehydrogenase: ald (NRK68_07920).
- 3-Sulfino-L-alanine => Hypotaurine. 3-Sulfino-L-alanine <=> Hypotaurine + CO2 (R02466, EC 4.1.1.15). Catalysed by glutamate decarboxylase: NRK68_32025.

This pathway is Taurine and hypotaurine metabolism - Streptomyces yangpuensis.
KEGG pathway syan00430
Class: Metabolism > Metabolism of other amino acids

[Modules complete in this genome]
- Phosphate acetyltransferase-acetate kinase pathway, acetyl-CoA => acetate (M00579)
